# Biosynthesis of various plant secondary metabolites - Solanum verrucosum
KEGG pathway sver00999
Organism: Solanum verrucosum (Eukaryotes > Plants > Eudicots > Nightshade family)
The steps and any description are KEGG's general ones. This genome's genes are matched to them by orthology.
Only part of this genome's gene assignments is listed here.
Class: Metabolism > Biosynthesis of other secondary metabolites

## Reactions
  (S)-2,3-Epoxysqualene <=> beta-Amyrin (R06469, EC 5.4.99.39). Catalysed by beta-amyrin synthase: 125811547.
  S-Adenosyl-L-methionine => Nicotianamine. 3 S-Adenosyl-L-methionine <=> 3 5'-Methylthioadenosine + Nicotianamine (R00075, EC 2.5.1.43). Catalysed by nicotianamine synthase: 125816370.
